Organism: Penicilliopsis zonata CBS 506.65. Proteins placed by automatic annotation (unreviewed entries).

Sub-pathway: phenylpyruvate from prephenate
Step 1 of 1: prephenate dehydratase (EC 4.2.1.51). Genes: ASPZODRAFT_129088 (A0A1L9SNG0)
  prephenate + H(+) = 3-phenylpyruvate + CO2 + H2O [RHEA:21648]

Pathway: L-phenylalanine biosynthesis (amino-acid biosynthesis) in Penicilliopsis zonata CBS 506.65.
